Organism: Gossypium hirsutum
Source: MapMan bin assignment (PLAZA 5.0)

Chloroplast (151):
Gohir.A01G077300 Gohir.A01G119300 Gohir.A01G229200 Gohir.A02G069301 Gohir.A02G077401 Gohir.A02G110100 Gohir.A02G118800 Gohir.A03G017100 Gohir.A03G017160 Gohir.A03G017200 Gohir.A03G017500 Gohir.A03G024300 Gohir.A03G040700 Gohir.A03G067000 Gohir.A03G089101 Gohir.A03G137650 Gohir.A03G168800 Gohir.A03G180301 Gohir.A03G203700 Gohir.A03G205900 Gohir.A03G206700 Gohir.A04G019300 Gohir.A04G039060 Gohir.A04G061900 Gohir.A04G095014
Gohir.A04G105600 Gohir.A04G105701 Gohir.A04G110400 Gohir.A05G006500 Gohir.A05G010700 Gohir.A05G053000 Gohir.A05G055500 Gohir.A05G060800 Gohir.A05G086350 Gohir.A05G093400 Gohir.A05G118300 Gohir.A06G007300 Gohir.A06G048100 Gohir.A06G052700 Gohir.A06G185000 Gohir.A07G027300 Gohir.A07G066200 Gohir.A07G077900 Gohir.A07G100300 Gohir.A07G107100 Gohir.A07G107200 Gohir.A07G173560 Gohir.A07G176200 Gohir.A08G122600 Gohir.A09G042000
Gohir.A09G050400 Gohir.A09G216200 Gohir.A09G238900 Gohir.A10G130100 Gohir.A10G164300 Gohir.A10G183300 Gohir.A11G031601 Gohir.A11G056700 Gohir.A11G086300 Gohir.A11G102800 Gohir.A12G005400 Gohir.A12G011600 Gohir.A12G038300 Gohir.A12G038600 Gohir.A12G048150 Gohir.A12G088950 Gohir.A12G119866 Gohir.A12G142300 Gohir.A12G146500 Gohir.A13G009800 Gohir.A13G009900 Gohir.A13G063600 Gohir.A13G125100 Gohir.A13G170100 Gohir.A13G226800
Gohir.D01G064800 Gohir.D01G101865 Gohir.D01G107500 Gohir.D01G159050 Gohir.D01G219100 Gohir.D02G117422 Gohir.D02G149651 Gohir.D02G192000 Gohir.D02G203047 Gohir.D02G227300 Gohir.D02G228100 Gohir.D03G059400 Gohir.D03G069000 Gohir.D03G093400 Gohir.D03G127400 Gohir.D03G144200 Gohir.D03G150500 Gohir.D03G150800 Gohir.D04G098700 Gohir.D04G134700 Gohir.D04G145400 Gohir.D04G145500 Gohir.D04G150700 Gohir.D05G007400 Gohir.D05G011400
Gohir.D05G054601 Gohir.D05G057600 Gohir.D05G063000 Gohir.D05G093900 Gohir.D05G119000 Gohir.D05G322050 Gohir.D05G366500 Gohir.D06G003200 Gohir.D06G048050 Gohir.D06G048151 Gohir.D06G051700 Gohir.D06G191800 Gohir.D07G031300 Gohir.D07G070700 Gohir.D07G082700 Gohir.D07G104400 Gohir.D07G111100 Gohir.D07G111200 Gohir.D07G183300 Gohir.D08G110200 Gohir.D08G143800 Gohir.D08G154540 Gohir.D08G169950 Gohir.D09G042900 Gohir.D09G043122
Gohir.D09G218600 Gohir.D09G239800 Gohir.D10G110850 Gohir.D10G136200 Gohir.D10G170550 Gohir.D10G190100 Gohir.D11G035100 Gohir.D11G060900 Gohir.D11G090500 Gohir.D11G107300 Gohir.D11G237280 Gohir.D12G004900 Gohir.D12G011740 Gohir.D12G012000 Gohir.D12G033700 Gohir.D12G034000 Gohir.D12G123500 Gohir.D12G147200 Gohir.D12G151100 Gohir.D12G243150 Gohir.D13G010700 Gohir.D13G010800 Gohir.D13G058300 Gohir.D13G128800 Gohir.D13G175500
Gohir.D13G232100

Mitochondrion (101):
Gohir.D03G083100, Gohir.A10G057400, Gohir.A08G192000, Gohir.D08G068700, Gohir.A05G136900, Gohir.A10G072066, Gohir.D11G024800, Gohir.D05G382700, Gohir.A12G236300, Gohir.A03G070400, Gohir.D12G237500, Gohir.D05G138900, Gohir.D04G076900, Gohir.A04G129200, Gohir.D02G149900, Gohir.D04G174400, Gohir.D02G190600, Gohir.D07G158100, Gohir.D01G178000, Gohir.A03G047200, Gohir.A13G135600, Gohir.A10G107800, Gohir.D10G059200, Gohir.D10G079050, Gohir.D12G243500,
Gohir.A05G338500, Gohir.D06G090800, Gohir.A06G162400, Gohir.D01G075800, Gohir.A09G126700, Gohir.D08G028500, Gohir.D02G197800, Gohir.A05G344900, Gohir.D13G193700, Gohir.D04G083300, Gohir.D12G194600, Gohir.D01G053000, Gohir.A09G210400, Gohir.D09G043600, Gohir.A06G091500, Gohir.A12G269500, Gohir.A03G167500, Gohir.D06G167900, Gohir.D03G125700, Gohir.D05G047000, Gohir.D03G096800, Gohir.D12G196200, Gohir.A13G186900, Gohir.D03G120000, Gohir.A13G227500,
Gohir.D01G205500, Gohir.D04G174300, Gohir.A03G126500, Gohir.A08G059500, Gohir.D13G117900, Gohir.A09G035600, Gohir.D12G270000, Gohir.A04G006600, Gohir.D09G123248, Gohir.A07G151800, Gohir.A04G129300, Gohir.D05G382400, Gohir.D10G158500, Gohir.A01G065600, Gohir.A10G157600, Gohir.D08G208600, Gohir.A12G242400, Gohir.D13G233100, Gohir.D08G035300, Gohir.A08G024800, Gohir.A13G115000, Gohir.D04G149200, Gohir.A05G091300, Gohir.D05G381960, Gohir.A08G190100,
Gohir.A05G045300, Gohir.A10G166200, Gohir.A12G193700, Gohir.A02G101200, Gohir.A03G174600, Gohir.A03G042066, Gohir.A10G135500, Gohir.D07G210200, Gohir.A04G109448, Gohir.A07G204200, Gohir.D08G210000, Gohir.D09G203800, Gohir.D09G036800, Gohir.A10G072033, Gohir.A01G192000, Gohir.A01G012100, Gohir.A12G192500, Gohir.D05G381766, Gohir.A01G216700, Gohir.A07G068100, Gohir.D01G013300, Gohir.A09G190600, Gohir.D05G092200, Gohir.A01G090500, Gohir.A08G017900,
Gohir.D10G131200

Endoplasmic reticulum (85):
Gohir.A05G153100, Gohir.A01G050500, Gohir.A06G098000, Gohir.D08G174000, Gohir.D10G079200, Gohir.D08G158300, Gohir.D12G255700, Gohir.D08G024400, Gohir.D11G082500, Gohir.D07G031100, Gohir.A12G189900, Gohir.D05G080150, Gohir.D05G155700, Gohir.A05G344400, Gohir.D05G316201, Gohir.D03G115850, Gohir.A11G078100, Gohir.D11G133500, Gohir.A11G127860, Gohir.A07G047200, Gohir.A08G188600, Gohir.D04G076600, Gohir.A05G077350, Gohir.A12G103200, Gohir.D06G202900,
Gohir.A13G021600, Gohir.D07G211800, Gohir.D08G207000, Gohir.A06G199300, Gohir.D06G206600, Gohir.A12G253400, Gohir.D05G237100, Gohir.A07G205700, Gohir.D07G150600, Gohir.D04G078200, Gohir.D07G235700, Gohir.D04G082900, Gohir.A07G144700, Gohir.A10G073000, Gohir.A12G078666, Gohir.A05G338200, Gohir.A08G013900, Gohir.D12G192300, Gohir.D13G022200, Gohir.D03G176800, Gohir.D07G120950, Gohir.D06G045101, Gohir.D07G051400, Gohir.A03G000026, Gohir.A07G116550,
Gohir.D06G045000, Gohir.D08G150100, Gohir.A05G311500, Gohir.A02G091400, Gohir.D01G040500, Gohir.A08G153100, Gohir.D06G180900, Gohir.A05G234800, Gohir.A07G027100, Gohir.D04G102900, Gohir.A11G064300, Gohir.A13G221100, Gohir.A10G071900, Gohir.A12G149900, Gohir.D08G018600, Gohir.D02G109200, Gohir.D06G098500, Gohir.A06G172006, Gohir.A06G044132, Gohir.A08G007200, Gohir.D08G017300, Gohir.A08G128900, Gohir.A10G156200, Gohir.D10G078000, Gohir.D11G068600,
Gohir.A08G008600, Gohir.A06G044066, Gohir.A04G065342, Gohir.A08G137366, Gohir.A06G195300, Gohir.A07G228600, Gohir.D12G106600, Gohir.A08G194050, Gohir.D13G225100, Gohir.D05G312600

Peroxisome (65):
Gohir.A06G201500, Gohir.D10G037400, Gohir.A11G084200, Gohir.1Z049406, Gohir.A05G415701, Gohir.D12G274700, Gohir.D07G026800, Gohir.A07G020300, Gohir.A07G023200, Gohir.A08G073600, Gohir.D03G178425, Gohir.D03G162900, Gohir.A06G188700, Gohir.D09G052400, Gohir.D11G256500, Gohir.D06G094100, Gohir.A12G000500, Gohir.A11G246300, Gohir.A06G094500, Gohir.A12G217000, Gohir.A11G000300, Gohir.A12G274000, Gohir.D08G140100, Gohir.1Z049490, Gohir.A03G000002,
Gohir.D11G153200, Gohir.A03G163600, Gohir.D08G027550, Gohir.D05G388750, Gohir.D08G083000, Gohir.A03G008100, Gohir.D08G188700, Gohir.D06G197300, Gohir.A07G157900, Gohir.A07G144600, Gohir.A04G000600, Gohir.A06G201400, Gohir.A12G134800, Gohir.D10G068700, Gohir.D05G388800, Gohir.A08G253600, Gohir.A01G000401, Gohir.A10G036800, Gohir.A03G139300, Gohir.D07G020000, Gohir.D10G048401, Gohir.A10G083732, Gohir.A09G249700, Gohir.A08G170500, Gohir.D13G126266,
Gohir.A12G000850, Gohir.A08G016800, Gohir.D08G027200, Gohir.D12G219500, Gohir.A04G000400, Gohir.A13G000950, Gohir.A11G000150, Gohir.A03G000007, Gohir.A09G051300, Gohir.D07G150500, Gohir.D02G162200, Gohir.D02G187000, Gohir.A08G000028, Gohir.A11G145000, Gohir.D12G138400

Nucleus (186):
Gohir.D09G065700, Gohir.D01G216300, Gohir.A10G136400, Gohir.D08G218500, Gohir.D10G014800, Gohir.A08G067050, Gohir.A08G201300, Gohir.D07G039800, Gohir.A06G092700, Gohir.D07G075600, Gohir.A09G185200, Gohir.A10G066900, Gohir.D09G204200, Gohir.D02G139700, Gohir.D06G056400, Gohir.D10G130200, Gohir.D11G245100, Gohir.D12G130700, Gohir.A11G228904, Gohir.A02G134000, Gohir.A12G068600, Gohir.D07G197400, Gohir.D01G216168, Gohir.A12G248500, Gohir.A02G118600,
Gohir.A08G083000, Gohir.A01G002000, Gohir.D12G249300, Gohir.A01G226580, Gohir.A08G045130, Gohir.D05G121500, Gohir.A08G204900, Gohir.A06G058000, Gohir.D10G055800, Gohir.D08G139280, Gohir.A04G094700, Gohir.D03G074300, Gohir.A07G127001, Gohir.A11G276500, Gohir.D13G181000, Gohir.D11G145600, Gohir.D13G214100, Gohir.A13G079300, Gohir.A01G100800, Gohir.A02G057201, Gohir.A11G276766, Gohir.D05G345400, Gohir.D03G045400, Gohir.A13G209350, Gohir.A03G115400,
Gohir.A02G013100, Gohir.D08G055000, Gohir.D01G110564, Gohir.D01G216126, Gohir.A05G168400, Gohir.A02G053100, Gohir.D13G238800, Gohir.A05G120500, Gohir.D13G177400, Gohir.A07G071100, Gohir.A05G107400, Gohir.A05G396100, Gohir.D12G236400, Gohir.D01G023529, Gohir.A08G038200, Gohir.D04G018900, Gohir.A10G069101, Gohir.A05G310500, Gohir.D05G309200, Gohir.D04G019080, Gohir.A10G235300, Gohir.D12G033200, Gohir.A12G248400, Gohir.A09G185100, Gohir.A01G226640,
Gohir.D08G048400, Gohir.D10G068000, Gohir.A03G205850, Gohir.A03G124500, Gohir.A08G222600, Gohir.D06G092300, Gohir.D01G146300, Gohir.D06G110600, Gohir.A01G034100, Gohir.D01G085300, Gohir.A05G396000, Gohir.A12G127200, Gohir.A08G239700, Gohir.A01G170600, Gohir.D09G180000, Gohir.D05G311300, Gohir.A12G039200, Gohir.D10G200200, Gohir.A13G210100, Gohir.D08G222100, Gohir.A07G035800, Gohir.A06G058100, Gohir.D08G048900, Gohir.A11G111600, Gohir.A13G171600,
Gohir.D08G243000, Gohir.A04G093500, Gohir.D06G056300, Gohir.D08G234300, Gohir.D02G227200, Gohir.A10G192300, Gohir.A06G103600, Gohir.D12G217800, Gohir.D04G008200, Gohir.D02G057900, Gohir.D09G180100, Gohir.A09G079900, Gohir.A12G157800, Gohir.D08G242900, Gohir.D11G286900, Gohir.D09G029000, Gohir.A09G029300, Gohir.D05G107600, Gohir.A01G154220, Gohir.D08G075600, Gohir.D01G161600, Gohir.D03G088800, Gohir.D11G320800, Gohir.D04G019000, Gohir.D04G132800,
Gohir.D10G082300, Gohir.A11G139400, Gohir.D10G148900, Gohir.A11G305400, Gohir.A13G175100, Gohir.D11G017500, Gohir.D02G147700, Gohir.D11G284200, Gohir.A09G210800, Gohir.A10G053800, Gohir.A05G007900, Gohir.A07G137000, Gohir.A05G308500, Gohir.A12G235200, Gohir.D03G059200, Gohir.A01G067050, Gohir.D10G247700, Gohir.A13G233200, Gohir.A08G118400, Gohir.D05G008700, Gohir.A07G191000, Gohir.A02G139900, Gohir.D11G116800, Gohir.A08G038700, Gohir.D02G150400,
Gohir.D12G249200, Gohir.D12G090600, Gohir.D01G001600, Gohir.D03G059150, Gohir.A11G234100, Gohir.D13G095900, Gohir.A11G309900, Gohir.A08G108000, Gohir.D08G092400, Gohir.A03G107600, Gohir.A10G014800, Gohir.A03G006500, Gohir.A02G122200, Gohir.A11G274000, Gohir.D03G165700, Gohir.A09G066400, Gohir.D07G131200, Gohir.D03G050300, Gohir.A11G276566, Gohir.D11G326700, Gohir.D09G079550, Gohir.D04G134400, Gohir.A10G117900, Gohir.D07G142200, Gohir.A08G222700,
Gohir.D05G171500, Gohir.D01G216252, Gohir.A03G127000, Gohir.A08G217300, Gohir.A02G094700, Gohir.D13G109200, Gohir.A12G215200, Gohir.D08G260300, Gohir.D12G160700, Gohir.D02G063000, Gohir.D08G121000

Plasmodesmata intercellular trafficking (7):
Gohir.A04G095500, Gohir.A07G058832, Gohir.A09G243900, Gohir.D04G135400, Gohir.D07G063700, Gohir.D09G244600, Gohir.D13G101706

MapMan bin: Protein translocation
Identifier: 23
Child terms with annotated genes: Protein translocation > chloroplast (151); Protein translocation > mitochondrion (101); Protein translocation > endoplasmic reticulum (85); Protein translocation > peroxisome (65); Protein translocation > nucleus (186); Protein translocation > plasmodesmata intercellular trafficking (7)
